# Pantothenate and CoA biosynthesis - Celerinatantimonas diazotrophica
KEGG pathway cdiz00770
Organism: Celerinatantimonas diazotrophica (Prokaryotes > Bacteria > other Gammaproteobacteria > Celerinatantimonas)
Genes are placed on KEGG's reference pathway by orthology. The organism may not use every step.
Class: Metabolism > Metabolism of cofactors and vitamins

## Pantothenate biosynthesis, valine/L-aspartate => pantothenate (module M00119, complete in this genome)
Step 1: L-Valine <=> 3-Methyl-2-oxobutanoic acid. L-Valine + 2-Oxoglutarate <=> 3-Methyl-2-oxobutanoic acid + L-Glutamate (R01214, EC 2.6.1.42). Catalysed by branched-chain amino acid aminotransferase: ilvE (CEDIAZO_03553).
Step 2: 3-Methyl-2-oxobutanoic acid => 2-Dehydropantoate. 5,10-Methylenetetrahydrofolate + 3-Methyl-2-oxobutanoic acid + H2O <=> Tetrahydrofolate + 2-Dehydropantoate (R01226, EC 2.1.2.11). Catalysed by 3-methyl-2-oxobutanoate hydroxymethyltransferase: panB (CEDIAZO_00800).
Step 3: 2-Dehydropantoate <=> (R)-Pantoate. (R)-Pantoate + NADP+ <=> 2-Dehydropantoate + NADPH + H+ (R02472, EC 1.1.1.169). Catalysed by 2-dehydropantoate 2-reductase: panE_1 (CEDIAZO_02481), CEDIAZO_02816, panE_2 (CEDIAZO_03269).
Step 4: New starting compound: L-Aspartate => beta-Alanine. L-Aspartate <=> beta-Alanine + CO2 (R00489, EC 4.1.1.11). Catalysed by aspartate 1-decarboxylase: panD (CEDIAZO_00798).
Step 5: (R)-Pantoate + beta-Alanine => Pantothenate. ATP + (R)-Pantoate + beta-Alanine <=> AMP + Diphosphate + Pantothenate (R02473, EC 6.3.2.1). Catalysed by pantoate--beta-alanine ligase: panC (CEDIAZO_00799).

## Coenzyme A biosynthesis, pantothenate => CoA (module M00120, complete in this genome)
Step 1: Pantothenate => D-4'-Phosphopantothenate. ATP + Pantothenate <=> ADP + D-4'-Phosphopantothenate (R03018, EC 2.7.1.33). Catalysed by type I pantothenate kinase: coaA (CEDIAZO_03483).
Step 2: D-4'-Phosphopantothenate => (R)-4'-Phosphopantothenoyl-L-cysteine. CTP + D-4'-Phosphopantothenate + L-Cysteine <=> CMP + Diphosphate + (R)-4'-Phosphopantothenoyl-L-cysteine (R04231, EC 6.3.2.5). Catalysed by phosphopantothenoylcysteine decarboxylase / phosphopantothenate---cysteine ligase: coaBC (CEDIAZO_00358).
Step 3: (R)-4'-Phosphopantothenoyl-L-cysteine => Pantetheine 4'-phosphate. (R)-4'-Phosphopantothenoyl-L-cysteine <=> Pantetheine 4'-phosphate + CO2 (R03269, EC 4.1.1.36). Catalysed by phosphopantothenoylcysteine decarboxylase / phosphopantothenate---cysteine ligase: coaBC.
Step 4: Pantetheine 4'-phosphate <=> Dephospho-CoA. ATP + Pantetheine 4'-phosphate <=> Diphosphate + Dephospho-CoA (R03035, EC 2.7.7.3). Catalysed by pantetheine-phosphate adenylyltransferase: coaD (CEDIAZO_00364).
Step 5: Dephospho-CoA => CoA. ATP + Dephospho-CoA <=> ADP + CoA (R00130, EC 2.7.1.24). Catalysed by dephospho-CoA kinase: coaE (CEDIAZO_03147).

## Pyrimidine degradation, uracil => beta-alanine, thymine => 3-aminoisobutanoate (module M00046, complete in this genome)
Step 1: Uracil <=> 5,6-Dihydrouracil. 5,6-Dihydrouracil + NAD+ <=> Uracil + NADH + H+ (R00977, EC 1.3.1.1). Catalysed by dihydropyrimidine dehydrogenase (NAD+) subunit PreT: preT (CEDIAZO_03394); dihydropyrimidine dehydrogenase (NAD+) subunit PreA: preA (CEDIAZO_03393).
Step 2: 5,6-Dihydrouracil => 3-Ureidopropionate. 5,6-Dihydrouracil + H2O <=> 3-Ureidopropionate (R02269, EC 3.5.2.2). Catalysed by dihydropyrimidinase: CEDIAZO_03391.
Step 3: 3-Ureidopropionate => beta-Alanine. 3-Ureidopropionate + H2O <=> beta-Alanine + CO2 + Ammonia (R00905, EC 3.5.1.6). Catalysed by beta-ureidopropionase / N-carbamoyl-L-amino-acid hydrolase: hyuC_3 (CEDIAZO_03392).
Step 4: New starting compound: Thymine => (R)-5,6-Dihydrothymine. (R)-5,6-Dihydrothymine + NAD+ <=> Thymine + NADH + H+ (R11026, EC 1.3.1.1). Catalysed by dihydropyrimidine dehydrogenase (NAD+) subunit PreT: preT; dihydropyrimidine dehydrogenase (NAD+) subunit PreA: preA.
Step 5: (R)-5,6-Dihydrothymine => (R)-3-Ureidoisobutyrate. (R)-5,6-Dihydrothymine + H2O <=> (R)-3-Ureidoisobutyrate (R03055, EC 3.5.2.2). Catalysed by dihydropyrimidinase: CEDIAZO_03391.
Step 6: (R)-3-Ureidoisobutyrate => (R)-3-Amino-2-methylpropanoate. (R)-3-Ureidoisobutyrate + H2O <=> (R)-3-Amino-2-methylpropanoate + CO2 + Ammonia (R04666, EC 3.5.1.6). Catalysed by beta-ureidopropionase / N-carbamoyl-L-amino-acid hydrolase: hyuC_3.

## Further reactions
  Pantetheine 4'-phosphate <=> Dephospho-CoA. Dephospho-CoA + H2O <=> Pantetheine 4'-phosphate + AMP (R03036, EC 3.6.1.9). Catalysed by nucleoside triphosphate diphosphatase: mazG (CEDIAZO_01105).
  CoA + Apo-[acyl-carrier protein] => Acyl-carrier protein + Adenosine 3',5'-bisphosphate. CoA + Apo-[acyl-carrier protein] <=> Adenosine 3',5'-bisphosphate + Acyl-carrier protein (R01625, EC 2.7.8.7). Catalysed by holo-[acyl-carrier protein] synthase: acpS (CEDIAZO_01058).
  Acyl-carrier protein => Pantetheine 4'-phosphate + Apo-[acyl-carrier protein]. Acyl-carrier protein + H2O <=> Pantetheine 4'-phosphate + Apo-[acyl-carrier protein] (R01623, EC 3.1.4.14). Catalysed by acyl carrier protein phosphodiesterase: acpH (CEDIAZO_01527).
  Pyruvate => (S)-2-Acetolactate. (S)-2-Acetolactate + CO2 <=> 2 Pyruvate (R00226, EC 2.2.1.6). Catalysed by acetolactate synthase I/II/III large subunit: ilvI (CEDIAZO_00767), ilvG (CEDIAZO_03551); acetolactate synthase I/III small subunit: ilvH (CEDIAZO_00768); acetolactate synthase II small subunit: ilvM (CEDIAZO_03552).
  (S)-2-Acetolactate => (R)-2,3-Dihydroxy-3-methylbutanoate. (R)-2,3-Dihydroxy-3-methylbutanoate + NADP+ <=> (S)-2-Acetolactate + NADPH + H+ (R04439, EC 1.1.1.86). Catalysed by ketol-acid reductoisomerase: ilvC (CEDIAZO_00521).
  (R)-2,3-Dihydroxy-3-methylbutanoate => 3-Methyl-2-oxobutanoic acid. (R)-2,3-Dihydroxy-3-methylbutanoate <=> 3-Methyl-2-oxobutanoic acid + H2O (R04441, EC 4.2.1.9). Catalysed by dihydroxy-acid dehydratase: ilvD (CEDIAZO_03554).
  Pantetheine => Pantetheine 4'-phosphate. ATP + Pantetheine <=> ADP + Pantetheine 4'-phosphate (R02971, EC 2.7.1.33). Catalysed by type I pantothenate kinase: coaA.
  N-((R)-Pantothenoyl)-L-cysteine => (R)-4'-Phosphopantothenoyl-L-cysteine. ATP + N-((R)-Pantothenoyl)-L-cysteine <=> ADP + (R)-4'-Phosphopantothenoyl-L-cysteine (R04391, EC 2.7.1.33). Catalysed by type I pantothenate kinase: coaA.

## Modules complete in this genome
  Valine/isoleucine biosynthesis, pyruvate => valine / 2-oxobutanoate => isoleucine (M00019)
  Pyrimidine degradation, uracil => beta-alanine, thymine => 3-aminoisobutanoate (M00046)
  Pantothenate biosynthesis, valine/L-aspartate => pantothenate (M00119)
  Coenzyme A biosynthesis, pantothenate => CoA (M00120)
